GMP biosynthesis in Loa loa

Class: Purine metabolism. Proteins placed by automatic annotation (unreviewed entries).

Other members. Genes: A0A1I7VX56
